Organism: Oryza brachyantha
Source: MapMan bin assignment (PLAZA 5.0)

Genes assigned to this bin (2):
- LOC102717056 (V-type proton ATPase subunit F-like)
- LOC102706448 (V-type proton ATPase subunit F)

MapMan bin: Solute transport > primary active transport > V-type ATPase complex > peripheral V1 subcomplex > subunit F
Identifier: 24.1.1.2.6
Parent bin: Solute transport > primary active transport > V-type ATPase complex > peripheral V1 subcomplex
